# Cell cycle > interphase > DNA replication > maturation > auxiliary factor (JHS1/DNA2)

Organism: Chondrus crispus
Source: MapMan bin assignment (Mercator4 X4, Ensembl Plants 39)

Genes assigned to this bin (1):
- CHC_T00007752001 (hypothetical protein)

Identifier: 13.2.2.4.4
Parent bin: Cell cycle > interphase > DNA replication > maturation
